AGORA2 Faecalibacterium prausnitzii ERR1022484: Terpenoid backbone biosynthesis
Organism: Faecalibacterium prausnitzii ERR1022484
11 reactions and 6 genes.

- Glyceraldehyde 3-phosphate + H+ + Pyruvate → CO2 + 1-deoxy-D-xylulose 5-phosphate in the cytosol. 1-deoxy-D-xylulose 5-phosphate synthase (EC 4.1.3.37), encoded by ERR1022484.contigs.RAST.CDS.2894.
- 1-deoxy-D-xylulose 5-phosphate + H+ + NADPH ⇌ 2-C-methyl-D-erythritol 4-phosphate + NADP+ in the cytosol. 1-deoxy-D-xylulose reductoisomerase, reversible (EC 1.1.1.267), encoded by ERR1022484.contigs.RAST.CDS.2556.
- 2-C-methyl-D-erythritol 4-phosphate + CTP + H+ → 4-(cytidine 5-diphospho)-2-C-methyl-D-erythritol + Diphosphate in the cytosol. 2-C-methyl-D-erythritol 4-phosphate cytidylyltransferase (EC 2.7.7.60), no gene assigned.
- 4-(cytidine 5-diphospho)-2-C-methyl-D-erythritol + ATP → 2-phospho-4-(cytidine 5-diphospho)-2-C-methyl-D-erythritol + ADP + H+ in the cytosol. 4-(cytidine 5-diphospho)-2-C-methyl-D-erythritol kinase (EC 2.7.1.148), encoded by ERR1022484.contigs.RAST.CDS.2619.
- 2-phospho-4-(cytidine 5-diphospho)-2-C-methyl-D-erythritol → 2-C-methyl-D-erythritol 2,4-cyclodiphosphate + CMP in the cytosol. 2-C-methyl-D-erythritol 2,4-cyclodiphosphate synthase (EC 4.6.1.12), encoded by ERR1022484.contigs.RAST.CDS.3173.
- 2-C-methyl-D-erythritol 2,4-cyclodiphosphate + NADH → 1-hydroxy-2-methyl-2-(E)-butenyl 4-diphosphate + H2O + NAD+ in the cytosol. 2C-methyl-D-erythritol 2,4 cyclodiphosphate dehydratase (EC 1.17.7.1), encoded by ERR1022484.contigs.RAST.CDS.2558.
- 1-hydroxy-2-methyl-2-(E)-butenyl 4-diphosphate + H+ + NADH → Dimethylallyl diphosphate + H2O + NAD+ in the cytosol. 1-hydroxy-2-methyl-2-(E)-butenyl 4-diphosphate reductase (dmpp) (EC 1.17.1.2), no gene assigned.
- 2-trans,6-trans,10-trans-geranylgeranyl diphosphate(3-) + Isopentenyl diphosphate → all-trans-Pentaprenyl diphosphate + Diphosphate in the cytosol. geranylgeranyltranstransferase (EC 2.5.1.81), encoded by ERR1022484.contigs.RAST.CDS.2583.
- Isopentenyl diphosphate + all-trans-Pentaprenyl diphosphate → all-trans-Hexaprenyl diphosphate + Diphosphate in the cytosol. trans-pentaprenyltranstransferase (EC 2.5.1.90), encoded by ERR1022484.contigs.RAST.CDS.2583.
- all-trans-Hexaprenyl diphosphate + Isopentenyl diphosphate → all-trans-Heptaprenyl diphosphate + Diphosphate in the cytosol. trans-hexaprenyltranstransferase (EC 2.5.1.30), encoded by ERR1022484.contigs.RAST.CDS.2583 and unknown gene.
- all-trans-Heptaprenyl diphosphate + Isopentenyl diphosphate → all-trans-Octaprenyl diphosphate + Diphosphate in the cytosol. all-trans-Heptaprenyltransferase (EC 2.5.1.90), no gene assigned.

Genes: ERR1022484.contigs.RAST.CDS.2619, ERR1022484.contigs.RAST.CDS.2556, ERR1022484.contigs.RAST.CDS.2894, ERR1022484.contigs.RAST.CDS.2583, ERR1022484.contigs.RAST.CDS.2558, ERR1022484.contigs.RAST.CDS.3173